A KEGG organism pathway
Organism: Lysinibacillus pakistanensis (Prokaryotes > Bacteria > Bacilli > Lysinibacillus)
Genes are placed on KEGG's reference pathway by orthology. The organism may not use every step.

Reaction sequence 1:
1) GDP-mannose => GDP-4-dehydro-6-deoxy-D-mannose. GDP-mannose <=> GDP-4-dehydro-6-deoxy-D-mannose + H2O (R00888, EC 4.2.1.47). Catalysed by GDPmannose 4,6-dehydratase: gmd (GDS87_03100).
2) GDP-4-dehydro-6-deoxy-D-mannose <=> GDP-6-deoxy-D-mannose. GDP-6-deoxy-D-mannose + NAD+ <=> GDP-4-dehydro-6-deoxy-D-mannose + NADH + H+ (R03397, EC 1.1.1.281). Catalysed by GDP-4-dehydro-6-deoxy-D-mannose reductase: GDS87_03105. Alternatively: GDP-6-deoxy-D-mannose + NADP+ <=> GDP-4-dehydro-6-deoxy-D-mannose + NADPH + H+ (R03399, EC 1.1.1.281). Catalysed by GDP-4-dehydro-6-deoxy-D-mannose reductase: GDS87_03105.

Further reactions:
D-Mannose 1-phosphate => GDP-mannose. GTP + D-Mannose 1-phosphate <=> Diphosphate + GDP-mannose (R00885, EC 2.7.7.13). Catalysed by mannose-1-phosphate guanylyltransferase: GDS87_03155.
D-Fructose => D-Fructose 6-phosphate. ATP + D-Fructose <=> ADP + D-Fructose 6-phosphate (R00760, EC 2.7.1.4). Catalysed by fructokinase: GDS87_00755, GDS87_09095.
D-Fructose 6-phosphate => D-Fructose 1,6-bisphosphate. ATP + D-Fructose 6-phosphate <=> ADP + D-Fructose 1,6-bisphosphate (R00756, EC 2.7.1.11). Catalysed by 6-phosphofructokinase 1: pfkA (GDS87_17975).
D-Fructose 1,6-bisphosphate => D-Fructose 6-phosphate. D-Fructose 1,6-bisphosphate + H2O <=> D-Fructose 6-phosphate + Orthophosphate (R00762, EC 3.1.3.11). Catalysed by fructose-1,6-bisphosphatase II: glpX (GDS87_02810).
D-Fructose 1,6-bisphosphate <=> D-Glyceraldehyde 3-phosphate. D-Fructose 1,6-bisphosphate <=> Glycerone phosphate + D-Glyceraldehyde 3-phosphate (R01068, EC 4.1.2.13). Catalysed by fructose-bisphosphate aldolase, class II: GDS87_02795.
D-Glyceraldehyde 3-phosphate <=> Glycerone phosphate (R01015, EC 5.3.1.1). Catalysed by triosephosphate isomerase (TIM): GDS87_19795.
D-Fructose 1-phosphate <=> Glycerone phosphate + D-Glyceraldehyde (R02568, EC 4.1.2.13). Catalysed by fructose-bisphosphate aldolase, class II: GDS87_02795.
D-Allose 6-phosphate <=> D-Allulose 6-phosphate (R09030, EC 5.3.1.6). Catalysed by ribose 5-phosphate isomerase B: rpiB (GDS87_02895).

The pathway described above: Fructose and mannose metabolism - Lysinibacillus pakistanensis
KEGG pathway lpak00051
Class: Metabolism > Carbohydrate metabolism

Modules complete in this genome:
GDP-D-Rha biosynthesis, GDP-Man => GDP-D-Rha (M01018)
